Gluconeogenesis in Aliarcobacter vitoriensis

Class: Carbohydrate biosynthesis. Proteins placed by automatic annotation (unreviewed entries).

Member: glucose-6-phosphate isomerase (EC 5.3.1.9). Genes: pgi (CRU91_11580, A0A366MQY6)
  alpha-D-glucose 6-phosphate = beta-D-fructose 6-phosphate [RHEA:11816]
Member: triose-phosphate isomerase (EC 5.3.1.1). Genes: tpiA (CRU91_10530, A0A366MPH6)
  D-glyceraldehyde 3-phosphate = dihydroxyacetone phosphate [RHEA:18585]
Member: phosphoenolpyruvate carboxykinase (ATP) (EC 4.1.1.49). Genes: pckA (CRU91_01450, A0A366MVT3)
  oxaloacetate + ATP = phosphoenolpyruvate + ADP + CO2 [RHEA:18617]
